Rpl29
Organism: Mus musculus (translated from human by orthology)
Identifier: P47915
Protein name: Large ribosomal subunit protein eL29

Regulation collected from pathway and interaction resources:
1. Signalling regulators without a cited paper, each activates Rpl29: Eif5b, Eif6 [Wang]
2. Ctnnb1 (Catenin beta-1) induces transcription of Rpl29 [TFactS; PMID 17273793]
3. Binding partners, no direction known: Blmh [HPRD, Lit-BM-17; PMID 10353821]; Chd3 [HPRD, SPIKE; PMID 16169070]; Rpl18 [HINT, Wang; PMID 23636399, 25901680, 25957688, 29143818, 31080011, 31160784, 32268098, 32601485, 32669547, 32680882, 32687489, 33009412, 33479117, 35674491, 36259929, 36302773, 36909531, 37020024, 37410842, 37491604, 37992713, 38227611, 38383785, 38383789]; Rpl21 [HINT, Wang; PMID 23636399, 25901680, 25957688, 29143818, 31080011, 31160784, 32268098, 32601485, 32669547, 32680882, 32687489, 33009412, 33479117, 35674491, 36259929, 36302773, 36909531, 37020024, 37410842, 37491604, 37992713, 38227611, 38383785, 38383789]; Rpl5 [HINT, Wang; PMID 23636399, 25957688, 29143818, 31080011, 31160784, 32268098, 32601485, 32669547, 32680882, 32687489, 33009412, 33479117, 35674491, 36259929, 36302773, 36909531, 37020024, 37410842, 37491604, 37992713, 38227611, 38383785, 38383789]; Rpl6 [HINT, HPRD, Wang; PMID 29143818, 31080011, 31160784, 32601485, 32669547, 32680882, 32687489, 33009412, 35674491, 36259929, 36909531, 37020024, 37410842, 37491604, 37992713, 38227611, 38383785, 6468376]; Rpl7 [HINT, Wang; PMID 25901680, 29143818, 31080011, 31160784, 32268098, 32601485, 32669547, 32680882, 32687489, 33009412, 33479117, 35674491, 36259929, 36909531, 37020024, 37410842, 37491604, 37992713, 38227611, 38383785]